A KEGG organism pathway
Organism: Shewanella piezotolerans (Prokaryotes > Bacteria > other Gammaproteobacteria > Shewanella)
Derived from the reference map by orthology, which does not show that the pathway is active here.

## Reactions
- Phenylpyruvate <=> L-Phenylalanine. L-Phenylalanine + 2-Oxoglutarate <=> Phenylpyruvate + L-Glutamate (R00694, EC 2.6.1.1, 2.6.1.57, 2.6.1.9). Catalysed by aspartate aminotransferase: swp_2486; histidinol-phosphate aminotransferase: swp_3004; aromatic-amino-acid transaminase: swp_2586.
- Phenylpyruvate => 2-Hydroxyphenylacetate. Phenylpyruvate + Oxygen <=> 2-Hydroxyphenylacetate + CO2 (R01372, EC 1.13.11.27). Catalysed by 4-hydroxyphenylpyruvate dioxygenase: swp_2871.
- L-Phenylalanine => L-Tyrosine. Tetrahydrobiopterin + L-Phenylalanine + Oxygen <=> Dihydrobiopterin + L-Tyrosine + H2O (R01795, EC 1.14.16.1). Catalysed by phenylalanine-4-hydroxylase: swp_1650.

Name of this pathway: Phenylalanine metabolism - Shewanella piezotolerans
KEGG pathway swp00360
Class: Metabolism > Amino acid metabolism
